L-proline biosynthesis in Colwellia psychrerythraea 34H

Class: Amino-acid biosynthesis. Proteins placed by automatic annotation (unreviewed entries).

Sub-pathway: L-glutamate 5-semialdehyde from L-glutamate
Step 1 of 2: glutamate 5-kinase (EC 2.7.2.11). Genes: proB (CPS_4832, Q47UQ1)
  L-glutamate + ATP = L-glutamyl 5-phosphate + ADP [RHEA:14877]

Sub-pathway: L-proline from L-glutamate 5-semialdehyde
Step 1 of 1: pyrroline-5-carboxylate reductase (EC 1.5.1.2). Genes: proC (CPS_3664, Q47XY8)
  L-proline + NADP(+) = (S)-1-pyrroline-5-carboxylate + NADPH + 2 H(+) [RHEA:14109]
  L-proline + NAD(+) = (S)-1-pyrroline-5-carboxylate + NADH + 2 H(+) [RHEA:14105]
